Base excision repair - Terrisporobacter glycolicus
KEGG pathway tgc03410
Organism: Terrisporobacter glycolicus (Prokaryotes > Bacteria > Clostridia > Terrisporobacter)
Projected from a reference pathway through KEGG orthologs, so not all of it need apply to this organism.
Only part of this genome's gene assignments is listed here.
Class: Genetic Information Processing > Replication and repair

[Genes]
L0P85_12365: exodeoxyribonuclease III [K01142; EC 3.1.11.2]
L0P85_16475: deoxyribonuclease IV [K01151; EC 3.1.21.2]
ligA (L0P85_00780): NAD-dependent DNA ligase LigA [K01972; EC 6.5.1.2]
polA (L0P85_14975): DNA polymerase I [K02335; EC 2.7.7.7]
L0P85_14680: uracil-DNA glycosylase [K03648; EC 3.2.2.27]
L0P85_05915: DNA-3-methyladenine glycosylase [K03652; EC 3.2.2.21]
L0P85_17540: 8-oxoguanine DNA glycosylase [K03660; EC 3.2.2.-, 4.2.99.18]
recJ (L0P85_16525): single-stranded-DNA-specific exonuclease [K07462; EC 3.1.-.-]
nth (L0P85_17070): endonuclease III [K10773; EC 3.2.2.-, 4.2.99.18]
